Organism: Paenibacillus montanisoli. Proteins placed by automatic annotation (unreviewed entries).

Sub-pathway: N(2)-acetyl-L-ornithine from L-glutamate
Step 1 of 4: amino-acid N-acetyltransferase (EC 2.3.1.1); glutamate N-acetyltransferase (EC 2.3.1.35). Genes: argJ (DL346_22845, A0A328TTK8)
  L-glutamate + acetyl-CoA = N-acetyl-L-glutamate + CoA + H(+) [RHEA:24292]
  N(2)-acetyl-L-ornithine + L-glutamate = N-acetyl-L-glutamate + L-ornithine [RHEA:15349]
Step 2 of 4: acetylglutamate kinase (EC 2.7.2.8). Genes: argB (DL346_22840, A0A328TTQ1)
  N-acetyl-L-glutamate + ATP = N-acetyl-L-glutamyl 5-phosphate + ADP [RHEA:14629]
Step 3 of 4: N-acetyl-gamma-glutamyl-phosphate reductase (EC 1.2.1.38). Genes: argC (DL346_22850, A0A328TUD1)
  N-acetyl-L-glutamate 5-semialdehyde + phosphate + NADP(+) = N-acetyl-L-glutamyl 5-phosphate + NADPH + H(+) [RHEA:21588]
Step 4 of 4: acetylornithine transaminase (EC 2.6.1.11). Genes: argD (DL346_22835, A0A328TUT8)
  N(2)-acetyl-L-ornithine + 2-oxoglutarate = N-acetyl-L-glutamate 5-semialdehyde + L-glutamate [RHEA:18049]

Sub-pathway: carbamoyl phosphate from bicarbonate
Step 1 of 1: carbamoyl-phosphate synthase (glutamine-hydrolyzing) (EC 6.3.5.5). Genes: carA (DL346_14810, A0A328U1F5)
  hydrogencarbonate + L-glutamine + 2 ATP + H2O = carbamoyl phosphate + L-glutamate + 2 ADP + phosphate + 2 H(+) [RHEA:18633]
  L-glutamine + H2O = L-glutamate + NH4(+) [RHEA:15889]
Step 1 of 1: carbamoyl-phosphate synthase (glutamine-hydrolyzing) (EC 6.3.5.5); carbamoyl-phosphate synthase (ammonia) (EC 6.3.4.16). Genes: carB (DL346_14805, A0A328U1H9)
  hydrogencarbonate + L-glutamine + 2 ATP + H2O = carbamoyl phosphate + L-glutamate + 2 ADP + phosphate + 2 H(+) [RHEA:18633]
  hydrogencarbonate + NH4(+) + 2 ATP = carbamoyl phosphate + 2 ADP + phosphate + 2 H(+) [RHEA:18029]

Sub-pathway: L-arginine from L-ornithine and carbamoyl phosphate
Step 2 of 3: argininosuccinate synthase (EC 6.3.4.5). Genes: argG (DL346_22825, A0A328U1W5)
  L-citrulline + L-aspartate + ATP = 2-(N(omega)-L-arginino)succinate + AMP + diphosphate + H(+) [RHEA:10932]
Step 3 of 3: argininosuccinate lyase (EC 4.3.2.1). Genes: argH (DL346_22820, A0A328TZ88)
  2-(N(omega)-L-arginino)succinate = fumarate + L-arginine [RHEA:24020]

Not placed at a step:
Other members. Genes: argR (DL346_13890, A0A328U3U6)

Pathway: L-arginine biosynthesis (amino-acid biosynthesis) in Paenibacillus montanisoli.
